Cysteine and methionine metabolism in Limnohabitans sp. 103DPR2
Subsystem of KBase model GCF_001412575.1, a genome-scale metabolic model of Limnohabitans sp. 103DPR2. It holds 14 reactions and 13 genes.
The model file names no subsystems; reactions are grouped by the subsystem or pathway that their identifiers have in BiGG, VMH, KEGG or MetaCyc, so a group may be only a fragment of its pathway.

reaction | equation | compartment | EC | gene rule | PMID
acetyl-CoA:L-serine O-acetyltransferase | Acetyl-CoA + L-Serine => CoA + O-Acetyl-L-serine | cytosol | 2.3.1.30 | L103DPR2_RS06705 | -
O3-acetyl-L-serine:hydrogen-sulfide 2-amino-2-carboxyethyltransferase | H2S + O-Acetyl-L-serine => Acetate + L-Cysteine | cytosol | 2.5.1.47, 2.5.1.65 | L103DPR2_RS13780 or L103DPR2_RS12270 | -
L-Cysteine hydrogen-sulfide-lyase (deaminating; pyruvate-forming) | H2O + L-Cysteine => NH3 + Pyruvate + H+ + H2S | cytosol | 4.1.99.1, 4.4.1.1, 4.4.1.28 | L103DPR2_RS09070 | -
O4-succinyl-L-homoserine:hydrogen sulfide S-(3-amino-3-carboxypropyl)transferase | H2S + O-Succinyl-L-homoserine => Succinate + Homocysteine | cytosol | 2.5.1.-, 2.5.1.48 | L103DPR2_RS11620 and L103DPR2_RS11340 | -
5-Methyltetrahydropteroyltri-L-glutamate:L-homocysteine S-methyltransferase | Homocysteine + 5-Methyltetrahydropteroyltri-L-glutamate <=> L-Methionine + Tetrahydropteroyltri-L-glutamate | cytosol | 2.1.1.14 | L103DPR2_RS11435 | -
ATP:L-methionine S-adenosyltransferase | H2O + ATP + L-Methionine => Phosphate + PPi + S-Adenosyl-L-methionine + H+ | cytosol | 2.5.1.6 | L103DPR2_RS03495 | -
L-methionine:oxidized-thioredoxin S-oxidoreductase | H2O + L-Methionine + trdox <=> L-Methionine S-oxide + trdrd | cytosol | 1.8.4.13, 1.8.4.14 | L103DPR2_RS06460 | -
O-acetyl-L-homoserine acetate-lyase (L-homocysteine forming) | H2S2O3 + O-Acetyl-L-homoserine + trdrd => Acetate + H+ + Sulfite + Homocysteine + trdox | cytosol | - | L103DPR2_RS11620 and L103DPR2_RS11340 | -
5-Methyltetrahydrofolate:L-homocysteine S-methyltransferase | Homocysteine + 5-Methyltetrahydrofolate <=> L-Methionine + Tetrahydrofolate | cytosol | 2.1.1.13 | L103DPR2_RS01640 | -
S-Adenosyl-L-homocysteine hydrolase | H2O + S-Adenosyl-homocysteine <=> Homocysteine + Adenosine | cytosol | 3.3.1.1 | L103DPR2_RS14055 | -
O-acetyl-L-homoserine:hydrogen sulfide S-(3-amino-3-carboxypropyl)transferase | H2S + O-Acetyl-L-homoserine => Acetate + Homocysteine | cytosol | 2.5.1.49, 4.2.99.10 | L103DPR2_RS11620 and L103DPR2_RS11340 | -
Methylthioadenosine methylthioribohydrolase | H2O + 5-Methylthioadenosine <=> Adenine + 5-Methylthio-D-ribose | cytosol | 3.2.2.16, 3.2.2.9 | L103DPR2_RS00675 | -
S-Adenosyl-L-homocysteine homocysteinylribohydrolase | H2O + S-Adenosyl-homocysteine <=> Adenine + S-Ribosylhomocysteine | cytosol | 3.2.2.9 | L103DPR2_RS00675 | -
Acetyl-CoA:L-homoserine O-acetyltransferase | Acetyl-CoA + L-Homoserine => CoA + O-Acetyl-L-homoserine | cytosol | 2.3.1.31 | L103DPR2_RS01205 | -

Genes: L103DPR2_RS06705, L103DPR2_RS00675, L103DPR2_RS13780, L103DPR2_RS12270, L103DPR2_RS11620, L103DPR2_RS11340, L103DPR2_RS11435, L103DPR2_RS09070, L103DPR2_RS03495, L103DPR2_RS06460, L103DPR2_RS01205, L103DPR2_RS01640, L103DPR2_RS14055